Protein homeostasis > ubiquitin-proteasome system > 26S proteasome > 20S core particle > alpha-type components > component alpha type-2
Davidia involucrata, MapMan bin assignment (PLAZA 5.0)

Identifier: 19.2.5.1.1.2
Parent bin: Protein homeostasis > ubiquitin-proteasome system > 26S proteasome > 20S core particle > alpha-type components

Genes assigned to this bin (2):
- Dinv19593
- Dinv42484
